A KEGG organism pathway
Organism: Pelecanus crispus (Dalmatian pelican) (Eukaryotes > Animals > Birds > other Neoaves)
The steps and any description are KEGG's general ones. This genome's genes are matched to them by orthology.

## Reactions
cis-Aconitate => Itaconate. cis-Aconitate <=> Itaconate + CO2 (R02243, EC 4.1.1.6). Catalysed by aconitate decarboxylase: ACOD1 (104025612), 104037643.
(3S)-Citramalyl-CoA <=> Pyruvate. (3S)-Citramalyl-CoA <=> Acetyl-CoA + Pyruvate (R00237, EC 4.1.3.25). Catalysed by (S)-citramalyl-CoA lyase: CLYBL (104034013).

This pathway is C5-Branched dibasic acid metabolism - Pelecanus crispus (Dalmatian pelican).
KEGG pathway pcri00660
Class: Metabolism > Carbohydrate metabolism
